parkeol biosynthesis

Organism: Zea mays B73
Source: MaizeGDB_E2P2_B73 E2P2 pathway table (computationally predicted pathway/genome database)

Identifier: PWY-8027
Pathway class: Sterol Biosynthesis
Linked pathways: (3S)-2,3-epoxy-2,3-dihydrosqualene -> epoxysqualene biosynthesis
Expected taxonomic range: Holothuroidea; Viridiplantae; Planctomycetes
Expected taxonomic range: Viridiplantae; Planctomycetota
References: PMID 21526825, 17393211, 14660793

Summary (from the reference record of this pathway):
Oxidosqualene cyclases (OSCs) are among the most conserved sterol bosynthetic enzymes at the sequence level, and homologues have been detected in all species capable of sterol synthesis. There are two main types of sterols-producing OSCs based on the end product of the cyclization: EC 5.4.99.7, lanosterol synthase, which is found in animals, fungi, choanozoa, trypanosomatids, dinoflagellates, and some bacteria such as Methylococcus capsulatus; and EC 5.4.99.8, cycloartenol synthase, which is found in higher plants, red and green algae, amoebozoa, diatoms, euglenids, heterolobosea and some bacteria such as Stigmatella aurantiaca (see cycloartenol biosynthesis) [PMID 12519197, 24596261]. A rare third type is EC 5.4.99.47, parkeol synthase [PMID 21526825]. Parkeol is rare lanosterol isomer. It has been detected in several plant species such as the shea tree Vitellaria paradoxa and olives (Olea europaea) [PMID 17393211]. Parkeol has also been detected in sea cucumbers, and is produced by dome bacteria such as Gemmata obscuriglobus [PMID 14660793]. While parkeol has not been detected in rice, a recombinant rice enzyme expressed in yeast was found to catalyze the formation of parkeol with no side products [PMID 21526825].

Reactions in order:
1. (3S)-2,3-epoxy-2,3-dihydrosqualene => parkeol (EC 5.4.99.47; RXN-12842)
   enzyme: parkeol synthase, encoded by Zm00001eb262930

Genes (1): Zm00001eb262930
